Atrazine degradation - Acinetobacter baylyi
KEGG pathway aci00791
Organism: Acinetobacter baylyi (Prokaryotes > Bacteria > other Gammaproteobacteria > Acinetobacter)
The steps and any description are KEGG's general ones. This genome's genes are matched to them by orthology.
Class: Metabolism > Xenobiotics biodegradation and metabolism

[Reactions]
  Urea => CO2. Urea + H2O <=> CO2 + 2 Ammonia (R00131, EC 3.5.1.5). Catalysed by urease subunit alpha: ureC (ACIAD1091); urease subunit beta: ureB (ACIAD1090); urease subunit gamma: ureA (ACIAD1089).
  Urea => HCO3-. Urea + 2 H2O <=> HCO3- + 2 Ammonia (R13420, EC 3.5.1.5). Catalysed by urease subunit alpha: ureC; urease subunit beta: ureB; urease subunit gamma: ureA.
